CDP-diacylglycerol degradation in Gluconobacter kanchanaburiensis NBRC 103587

Class: Phospholipid metabolism. Proteins placed by automatic annotation (unreviewed entries).

Sub-pathway: phosphatidate from CDP-diacylglycerol
Step 1 of 1: CDP-diacylglycerol diphosphatase (EC 3.6.1.26). Genes: cdh (GKA01_03390, A0A511B611)
  a CDP-1,2-diacyl-sn-glycerol + H2O = a 1,2-diacyl-sn-glycero-3-phosphate + CMP + 2 H(+) [RHEA:15221]
